Vesicle trafficking > post-Golgi trafficking > target membrane fusion > membrane fusion complexes > Qbc-type SNARE components
Punica granatum, MapMan bin assignment (PLAZA 5.0)

Identifier: 22.3.5.1.3
Parent bin: Vesicle trafficking > post-Golgi trafficking > target membrane fusion > membrane fusion complexes
Child terms with annotated genes: Vesicle trafficking > post-Golgi trafficking > target membrane fusion > membrane fusion complexes > Qbc-type SNARE components > SNAP25-group component (4)

Vesicle trafficking > post-Golgi trafficking > target membrane fusion > membrane fusion complexes > Qbc-type SNARE components > SNAP25-group component (4):
PGR083G2587, PGR083G2448, PGR044G0805, PGR102G3074
